# Coenzyme metabolism > coenzyme A biosynthesis > phosphopantetheine adenylyl transferase

Organism: Solanum lycopersicum
Source: MapMan bin assignment (PLAZA 5.0)

Genes assigned to this bin (1):
- LOC101267963 (phosphopantetheine adenylyltransferase)

Identifier: 7.4.5
Parent bin: Coenzyme metabolism > coenzyme A biosynthesis
